L-serine biosynthesis in Anaerobacillus alkaliphilus

Class: Amino-acid biosynthesis. Proteins placed by automatic annotation (unreviewed entries).

Sub-pathway: L-serine from 3-phospho-D-glycerate
Step 1 of 3: phosphoglycerate dehydrogenase (EC 1.1.1.95); 2-oxoglutarate reductase (EC 1.1.1.399). Genes: DS745_22665 (A0A4Q0VN82), DS745_00445 (A0A4Q0VXK0)
  (2R)-3-phosphoglycerate + NAD(+) = 3-phosphooxypyruvate + NADH + H(+) [RHEA:12641]
  (R)-2-hydroxyglutarate + NAD(+) = 2-oxoglutarate + NADH + H(+) [RHEA:49612]
Step 2 of 3: phosphoserine transaminase (EC 2.6.1.52). Genes: serC (DS745_13505, A0A4Q0VRK7)
  O-phospho-L-serine + 2-oxoglutarate = 3-phosphooxypyruvate + L-glutamate [RHEA:14329]
  4-(phosphooxy)-L-threonine + 2-oxoglutarate = (R)-3-hydroxy-2-oxo-4-phosphooxybutanoate + L-glutamate [RHEA:16573]
